A KEGG organism pathway
Organism: Candidatus Wolbachia massiliensis (Prokaryotes > Bacteria > Alphaproteobacteria > Wolbachia)
The steps and any description are KEGG's general ones. This genome's genes are matched to them by orthology.
Only part of this genome's gene assignments is listed here.

[Reaction sequence 1]
Step 1: Pyruvate + Thiamin diphosphate => 2-(alpha-Hydroxyethyl)thiamine diphosphate. Pyruvate + Thiamin diphosphate <=> 2-(alpha-Hydroxyethyl)thiamine diphosphate + CO2 (R00014, EC 1.2.4.1). Catalysed by pyruvate dehydrogenase E1 component subunit alpha: pdhA (ID128_05405); pyruvate dehydrogenase E1 component subunit beta: ID128_00425.
Step 2: 2-(alpha-Hydroxyethyl)thiamine diphosphate + Enzyme N6-(lipoyl)lysine <=> [Dihydrolipoyllysine-residue acetyltransferase] S-acetyldihydrolipoyllysine + Thiamin diphosphate (R03270, EC 1.2.4.1). Catalysed by pyruvate dehydrogenase E1 component subunit alpha: pdhA; pyruvate dehydrogenase E1 component subunit beta: ID128_00425.
Step 3: [Dihydrolipoyllysine-residue acetyltransferase] S-acetyldihydrolipoyllysine => Acetyl-CoA + Enzyme N6-(dihydrolipoyl)lysine. Acetyl-CoA + Enzyme N6-(dihydrolipoyl)lysine <=> CoA + [Dihydrolipoyllysine-residue acetyltransferase] S-acetyldihydrolipoyllysine (R02569, EC 2.3.1.12). Catalysed by pyruvate dehydrogenase E2 component (dihydrolipoyllysine-residue acetyltransferase): ID128_03110.
  Alternative to steps 1-3: Pyruvate => Acetyl-CoA. Pyruvate + CoA + NAD+ <=> Acetyl-CoA + CO2 + NADH + H+ (R00209, EC 1.2.1.104). Catalysed by pyruvate dehydrogenase E1 component subunit alpha: pdhA; pyruvate dehydrogenase E1 component subunit beta: ID128_00425; dihydrolipoyl dehydrogenase: lpdA (ID128_00110), lpdA (ID128_00120); pyruvate dehydrogenase E2 component (dihydrolipoyllysine-residue acetyltransferase): ID128_03110.
Step 4: Enzyme N6-(dihydrolipoyl)lysine <=> Enzyme N6-(lipoyl)lysine. Enzyme N6-(dihydrolipoyl)lysine + NAD+ <=> Enzyme N6-(lipoyl)lysine + NADH + H+ (R07618, EC 1.8.1.4). Catalysed by dihydrolipoyl dehydrogenase: lpdA.

[Reaction sequence 2]
Step 1: Octanoyl-[acp] => [Lipoyl-carrier protein E2]-N6-octanoyl-L-lysine. Octanoyl-[acp] + Lipoyl-carrier protein E2 <=> [Lipoyl-carrier protein E2]-N6-octanoyl-L-lysine + Acyl-carrier protein (R12427, EC 2.3.1.181). Catalysed by lipoyl(octanoyl) transferase: lipB (ID128_01370).
Step 2: [Lipoyl-carrier protein E2]-N6-octanoyl-L-lysine => Enzyme N6-(dihydrolipoyl)lysine. [Lipoyl-carrier protein E2]-N6-octanoyl-L-lysine + [Fe-S] cluster scaffold protein carrying a [4Fe-4S]2+ cluster + 2 S-Adenosyl-L-methionine + 2 Reduced [2Fe-2S] ferredoxin + 8 H+ <=> Enzyme N6-(dihydrolipoyl)lysine + [Fe-S] cluster scaffold protein + 2 Hydrogen sulfide + 4 Fe2+ + 2 L-Methionine + 2 5'-Deoxyadenosine + 2 Oxidized [2Fe-2S] ferredoxin (R12423, EC 2.8.1.8). Catalysed by lipoyl synthase: lipA (ID128_05285).
Step 3: From the substrate of step 1: Octanoyl-[acp] => [Glycine cleavage system H]-N6-octanoyl-L-lysine. Octanoyl-[acp] + Glycine cleavage system H <=> [Glycine cleavage system H]-N6-octanoyl-L-lysine + Acyl-carrier protein (R12428, EC 2.3.1.181). Catalysed by lipoyl(octanoyl) transferase: lipB.
Step 4: [Glycine cleavage system H]-N6-octanoyl-L-lysine => Dihydrolipoylprotein. [Glycine cleavage system H]-N6-octanoyl-L-lysine + [Fe-S] cluster scaffold protein carrying a [4Fe-4S]2+ cluster + 2 S-Adenosyl-L-methionine + 2 Reduced [2Fe-2S] ferredoxin + 8 H+ <=> Dihydrolipoylprotein + [Fe-S] cluster scaffold protein + 2 Hydrogen sulfide + 4 Fe2+ + 2 L-Methionine + 2 5'-Deoxyadenosine + 2 Oxidized [2Fe-2S] ferredoxin (R12424, EC 2.8.1.8). Catalysed by lipoyl synthase: lipA.

[Further reactions]
  Dihydrolipoylprotein <=> Lipoylprotein. Dihydrolipoylprotein + NAD+ <=> Lipoylprotein + NADH + H+ (R03815, EC 1.8.1.4). Catalysed by dihydrolipoyl dehydrogenase: lpdA.
  2-Oxoglutarate + Thiamin diphosphate => 3-Carboxy-1-hydroxypropyl-ThPP. 2-Oxoglutarate + Thiamin diphosphate <=> 3-Carboxy-1-hydroxypropyl-ThPP + CO2 (R00621, EC 1.2.4.2). Catalysed by 2-oxoglutarate dehydrogenase E1 component: ID128_03470.
  3-Carboxy-1-hydroxypropyl-ThPP + Enzyme N6-(lipoyl)lysine <=> [Dihydrolipoyllysine-residue succinyltransferase] S-succinyldihydrolipoyllysine + Thiamin diphosphate (R03316, EC 1.2.4.2). Catalysed by 2-oxoglutarate dehydrogenase E1 component: ID128_03470.
  [Dihydrolipoyllysine-residue succinyltransferase] S-glutaryldihydrolipoyllysine => Enzyme N6-(dihydrolipoyl)lysine + Glutaryl-CoA. Glutaryl-CoA + Enzyme N6-(dihydrolipoyl)lysine <=> CoA + [Dihydrolipoyllysine-residue succinyltransferase] S-glutaryldihydrolipoyllysine (R02571, EC 2.3.1.61). Catalysed by 2-oxoglutarate dehydrogenase E2 component (dihydrolipoamide succinyltransferase): odhB (ID128_04610).
  [Dihydrolipoyllysine-residue succinyltransferase] S-succinyldihydrolipoyllysine => Succinyl-CoA + Enzyme N6-(dihydrolipoyl)lysine. Succinyl-CoA + Enzyme N6-(dihydrolipoyl)lysine <=> CoA + [Dihydrolipoyllysine-residue succinyltransferase] S-succinyldihydrolipoyllysine (R02570, EC 2.3.1.61). Catalysed by 2-oxoglutarate dehydrogenase E2 component (dihydrolipoamide succinyltransferase): odhB.

This pathway is Lipoic acid metabolism - Candidatus Wolbachia massiliensis.
KEGG pathway wms00785
Class: Metabolism > Metabolism of cofactors and vitamins

[Modules complete in this genome]
  Pyruvate oxidation, pyruvate => acetyl-CoA (M00307)
  Lipoic acid biosynthesis, plants and bacteria, octanoyl-ACP => dihydrolipoyl-E2/H (M00881)
